Organism: Streptococcus phocae. Proteins placed by automatic annotation (unreviewed entries).

Sub-pathway: FMN from riboflavin (ATP route)
Step 1 of 1: riboflavin kinase (EC 2.7.1.26); FAD synthase (EC 2.7.7.2). Genes: AKK44_00995 (A0A0N8FXI5)
  riboflavin + ATP = FMN + ADP + H(+) [RHEA:14357]
  FMN + ATP + H(+) = FAD + diphosphate [RHEA:17237]

Pathway: FMN biosynthesis (cofactor biosynthesis) in Streptococcus phocae.
